MapMan bin: Protein homeostasis > ubiquitin-proteasome system > ubiquitin-fold protein conjugation > MUB conjugation
Species: Setaria viridis
Database: MapMan bin assignment (PLAZA 5.0)
Identifier: 19.2.2.5
Parent bin: Protein homeostasis > ubiquitin-proteasome system > ubiquitin-fold protein conjugation
Child terms with annotated genes: Protein homeostasis > ubiquitin-proteasome system > ubiquitin-fold protein conjugation > MUB conjugation > ubiquitin-fold protein (MUB) (4); Protein homeostasis > ubiquitin-proteasome system > ubiquitin-fold protein conjugation > MUB conjugation > conjugation E2 protein (7)

Protein homeostasis > ubiquitin-proteasome system > ubiquitin-fold protein conjugation > MUB conjugation > ubiquitin-fold protein (MUB) (4):
- LOC117841010 (membrane-anchored ubiquitin-fold protein 1)
- LOC117853750 (membrane-anchored ubiquitin-fold protein 3)
- LOC117863938 (membrane-anchored ubiquitin-fold protein 4)
- LOC117838331 (membrane-anchored ubiquitin-fold protein 3)

Protein homeostasis > ubiquitin-proteasome system > ubiquitin-fold protein conjugation > MUB conjugation > conjugation E2 protein (7):
LOC117844742 LOC117846087 LOC117847959 LOC117849525 LOC117850941 LOC117851246 LOC117855504
